Urea cycle in Blastomyces silverae

Class: Nitrogen metabolism. Proteins placed by automatic annotation (unreviewed entries).

Other members. Genes: EMPG_15430 (A0A0H1BDL0)
